Recognition of fungal and bacterial pathogens and immunity response

Organism: Fragaria vesca
Source: Plant Reactome R-FVE-9611432; GO: response to stress (GO:0006950)

Inferred computationally, by protein orthology, from the curated rice pathway; names of forms and residue numbers follow that pathway's proteins.

Part of: Responses to stimuli: biotic stimuli and stresses

Steps, following the curated links (steps without a link are placed after those that make their inputs):

Step 1. phosphorylation of SPL11
Inputs: SPL11 (mrna14127.1-v1.0-hybrid)
Outputs: phospho-phosphorylated-SPL11 (mrna14127.1-v1.0-hybrid)
Location: nucleoplasm
Enzyme or catalyst: mrna15355.1-v1.0-hybrid, protein kinase activity
Where:
  phospho-phosphorylated-SPL11 (mrna14127.1-v1.0-hybrid): with phosphorylated residue

Step 2. ubiquitination of SPIN6
Inputs: mrna15355.1-v1.0-hybrid
Outputs: mrna15355.1-v1.0-hybrid {ubiquitinylated lysine}
Location: nucleoplasm
Enzyme or catalyst: phospho-phosphorylated-SPL11 (mrna14127.1-v1.0-hybrid), ubiquitin-ubiquitin ligase activity

Step 3. phosphorylation of RBOHB by SDS2 complex
Inputs: RBOHB (mrna00215.1-v1.0-hybrid)
Outputs: phospho-phosphorylated-RBOHB (mrna00215.1-v1.0-hybrid)
Location: plasma membrane
Enzyme or catalyst: Homologues of phosphorylated-RLCK176 [cytosol], protein kinase activity
Where:
  phospho-phosphorylated-RBOHB (mrna00215.1-v1.0-hybrid): with phosphorylated residue
  Homologues of phosphorylated-RLCK176 = any of phospho-phosphorylated-RLCK176 (mrna18422.1-v1.0-hybrid), phospho-phosphorylated-RLCK176 (mrna14078.1-v1.0-hybrid)
  phospho-phosphorylated-RLCK176 (mrna18422.1-v1.0-hybrid): with phosphorylated residue
  phospho-phosphorylated-RLCK176 (mrna14078.1-v1.0-hybrid): with phosphorylated residue

Step 4. RBOHB generate superoxide in plasma membrane in response to biotic stress
Inputs: O2 + NADPH
Outputs: NADP+ + H+ + O2.-
Location: cytosol
Enzyme or catalyst: phospho-phosphorylated-RBOHB (mrna00215.1-v1.0-hybrid) [plasma membrane], oxidoreductase activity, acting on NAD(P)H (EC 1.6)
Where:
  O2.- = superoxide

Step 5. fungal pathogen recognition step1 by LYP6
Inputs: LYP6 (mrna11161.1-v1.0-hybrid) [plasma membrane] + chitin [extracellular region]
Outputs: chitin:LYP6 [plasma membrane]
Where:
  chitin = complex of GlcNAc
  GlcNAc = aldehydo-N-acetyl-D-glucosamine
  chitin:LYP6 = complex of LYP6 (mrna11161.1-v1.0-hybrid), chitin (from fungal pathogen)
  chitin (from fungal pathogen) = complex of GlcNAc
Next: step 6

Step 6. Fungal recognition step 2: LYP6:chitin activates CERK1
Inputs: CERK1:RacGEF1 + chitin:LYP6
Outputs: chitin:LYP6:phospho-CERK1:RacGEF1
Location: plasma membrane
Where:
  CERK1:RacGEF1 = complex of Homologues of RacGEF1, Homologues of CERK1
  Homologues of RacGEF1 = any of mrna20873.1-v1.0-hybrid, mrna18730.1-v1.0-hybrid
  Homologues of CERK1 = any of CERK1 (mrna00531.1-v1.0-hybrid), CERK1 (mrna19496.1-v1.0-hybrid)
  chitin:LYP6:phospho-CERK1:RacGEF1 = complex of chitin:LYP6, Homologues of phosphorylated-CERK1, Homologues of RacGEF1
  Homologues of phosphorylated-CERK1 = any of phospho-phosphorylated-CERK1 (mrna00531.1-v1.0-hybrid), phospho-phosphorylated-CERK1 (mrna19496.1-v1.0-hybrid)
  phospho-phosphorylated-CERK1 (mrna00531.1-v1.0-hybrid): with phosphorylated residue
  phospho-phosphorylated-CERK1 (mrna19496.1-v1.0-hybrid): with phosphorylated residue

Step 7. fungal pathogen recognition step1 by LYP4
Inputs: LYP4 (mrna11161.1-v1.0-hybrid) [plasma membrane] + chitin [extracellular region]
Outputs: chitin:LYP4 [plasma membrane]
Where:
  chitin:LYP4 = complex of LYP4 (mrna11161.1-v1.0-hybrid), chitin (from fungal pathogen)

Step 8. Fungal recognition step 2: CEBiP:chitin activates CERK1
Inputs: CERK1:RacGEF1 + 2xCEBiP:Chitin
Outputs: Chitin:CEBiP:PhosCERK1:RacGEF1
Location: plasma membrane
Where:
  2xCEBiP:Chitin = complex of 2 CEBiP (mrna25180.1-v1.0-hybrid), chitin (from fungal pathogen)
  Chitin:CEBiP:PhosCERK1:RacGEF1 = complex of Homologues of RacGEF1, Homologues of phosphorylated-CERK1, 2xCEBiP:Chitin

Participating genes (11): mrna00215.1-v1.0-hybrid, mrna00531.1-v1.0-hybrid, mrna11161.1-v1.0-hybrid, mrna14078.1-v1.0-hybrid, mrna14127.1-v1.0-hybrid, mrna15355.1-v1.0-hybrid, mrna18422.1-v1.0-hybrid, mrna18730.1-v1.0-hybrid, mrna19496.1-v1.0-hybrid, mrna20873.1-v1.0-hybrid, mrna25180.1-v1.0-hybrid